Organism: Dracunculus medinensis. Proteins placed by automatic annotation (unreviewed entries).

Other members. Genes: DME_LOCUS603 (A0A0N4UDS3)

Pathway: L-cysteine biosynthesis (amino-acid biosynthesis) in Dracunculus medinensis.
